Organism: Cucumis sativus L.
Source: MapMan bin assignment (PLAZA 5.0)

Genes assigned to this bin (1):
- CsaV3_7G022990

MapMan bin: Protein homeostasis > ubiquitin-proteasome system > ubiquitin-fold protein conjugation > RUB/NEDD8 conjugation (neddylation) > RUB ligase E3 activities > RUB ligase E3 protein (DCN1)
Identifier: 19.2.2.3.4.2
Parent bin: Protein homeostasis > ubiquitin-proteasome system > ubiquitin-fold protein conjugation > RUB/NEDD8 conjugation (neddylation) > RUB ligase E3 activities
